Pentose and glucuronate interconversions - Edwardsiella tarda
KEGG pathway etd00040
Organism: Edwardsiella tarda (Prokaryotes > Bacteria > Enterobacteria > Edwardsiella)
Genes are placed on KEGG's reference pathway by orthology. The organism may not use every step.
Class: Metabolism > Carbohydrate metabolism

Glucuronate degradation, glucuronate => pyruvate + glyceraldehyde-3P (module M00061, complete in this genome):
(1) D-Glucuronate <=> D-Fructuronate (R01482, EC 5.3.1.12). Catalysed by glucuronate isomerase: ETAF_0389.
(2) D-Fructuronate <=> D-Mannonate. D-Mannonate + NAD+ <=> D-Fructuronate + NADH + H+ (R02454, EC 1.1.1.57). Catalysed by fructuronate reductase: ETAF_2067.
(3) D-Mannonate <=> 2-Dehydro-3-deoxy-D-gluconate. D-Mannonate <=> 2-Dehydro-3-deoxy-D-gluconate + H2O (R05606, EC 4.2.1.8). Catalysed by mannonate dehydratase: ETAF_2066.
(4) 2-Dehydro-3-deoxy-D-gluconate <=> 2-Dehydro-3-deoxy-6-phospho-D-gluconate. ATP + 2-Dehydro-3-deoxy-D-gluconate <=> ADP + 2-Dehydro-3-deoxy-6-phospho-D-gluconate (R01541, EC 2.7.1.45). Catalysed by 2-dehydro-3-deoxygluconokinase: ETAF_3060.
(5) 2-Dehydro-3-deoxy-6-phospho-D-gluconate <=> Pyruvate + D-Glyceraldehyde 3-phosphate. 2-Dehydro-3-deoxy-6-phospho-D-gluconate <=> D-Glyceraldehyde 3-phosphate + Pyruvate (R05605, EC 4.1.2.14). Catalysed by 2-dehydro-3-deoxyphosphogluconate aldolase / (4S)-4-hydroxy-2-oxoglutarate aldolase: ETAF_1347.

Galacturonate degradation, bacteria, galacturonate => pyruvate + glyceraldehyde-3P (module M00631, complete in this genome):
(1) D-Galacturonate <=> D-Tagaturonate (R01983, EC 5.3.1.12). Catalysed by glucuronate isomerase: ETAF_0389.
(2) D-Tagaturonate => D-Altronate. D-Altronate + NAD+ <=> D-Tagaturonate + NADH + H+ (R02555, EC 1.1.1.58). Catalysed by tagaturonate reductase: ETAF_0390.
(3) D-Altronate => 2-Dehydro-3-deoxy-D-gluconate. D-Altronate <=> 2-Dehydro-3-deoxy-D-gluconate + H2O (R01540, EC 4.2.1.7). Catalysed by altronate hydrolase: ETAF_0391.
(4) 2-Dehydro-3-deoxy-D-gluconate <=> 2-Dehydro-3-deoxy-6-phospho-D-gluconate. Reaction R01541 (ETAF_3060), as in step 4 of module M00061.
(5) 2-Dehydro-3-deoxy-6-phospho-D-gluconate <=> Pyruvate + D-Glyceraldehyde 3-phosphate. Reaction R05605 (ETAF_1347), as in step 5 of module M00061.

Further reactions:
UDP-glucose <=> UDP-glucuronate. UDP-glucose + H2O + 2 NAD+ <=> UDP-glucuronate + 2 NADH + 2 H+ (R00286, EC 1.1.1.22). Catalysed by UDPglucose 6-dehydrogenase: ETAF_1120.
beta-D-Glucuronoside => D-Glucuronate. H2O + beta-D-Glucuronoside <=> D-Glucuronate + Alcohol (R01478, EC 3.2.1.31). Catalysed by beta-glucuronidase: ETAF_2751.
D-Glucose 1-phosphate => UDP-glucose. UTP + D-Glucose 1-phosphate <=> Diphosphate + UDP-glucose (R00289, EC 2.7.7.9). Catalysed by UTP--glucose-1-phosphate uridylyltransferase: ETAF_1118, ETAF_1394.
3-Dehydro-L-gulonate 6-phosphate => L-Xylulose 5-phosphate. 3-Dehydro-L-gulonate 6-phosphate + H+ <=> L-Xylulose 5-phosphate + CO2 (R07125, EC 4.1.1.85). Catalysed by 3-dehydro-L-gulonate-6-phosphate decarboxylase: ETAF_2983.
5-Dehydro-4-deoxy-D-glucuronate <=> (4S)-4,6-Dihydroxy-2,5-dioxohexanoate (R04383, EC 5.3.1.17). Catalysed by 4-deoxy-L-threo-5-hexosulose-uronate ketol-isomerase: ETAF_1711.
2-Dehydro-3-deoxy-D-gluconate <=> (4S)-4,6-Dihydroxy-2,5-dioxohexanoate. 2-Dehydro-3-deoxy-D-gluconate + NAD+ <=> (4S)-4,6-Dihydroxy-2,5-dioxohexanoate + NADH + H+ (R01542, EC 1.1.1.127). Catalysed by 2-dehydro-3-deoxy-D-gluconate 5-dehydrogenase: ETAF_1712.
D-Ribulose 5-phosphate <=> D-Xylulose 5-phosphate (R01529, EC 5.1.3.1). Catalysed by ribulose-phosphate 3-epimerase: ETAF_2947.
D-Arabinose <=> D-Ribulose (R01577, EC 5.3.1.3). Catalysed by L-fucose/D-arabinose isomerase: ETAF_0252.
D-Ribulose <=> D-Ribulose 5-phosphate. ATP + D-Ribulose <=> ADP + D-Ribulose 5-phosphate (R01526, EC 2.7.1.47). Catalysed by D-ribulokinase: ETAF_3046.
D-Ribulose => D-Ribulose 1-phosphate. ATP + D-Ribulose <=> ADP + D-Ribulose 1-phosphate (R12695, EC 2.7.1.51). Catalysed by L-fuculokinase: ETAF_0251.
D-Ribulose 1-phosphate <=> Glycerone phosphate + Glycolaldehyde (R12696, EC 4.1.2.17). Catalysed by L-fuculose-phosphate aldolase: ETAF_0254.
L-Ribulose 5-phosphate <=> L-Xylulose 5-phosphate (R03244, EC 5.1.3.22). Catalysed by L-ribulose-5-phosphate 3-epimerase: ETAF_2984.
L-Ribulose 5-phosphate <=> D-Xylulose 5-phosphate (R05850, EC 5.1.3.4). Catalysed by L-ribulose-5-phosphate 4-epimerase: ETAF_2985.

Modules complete in this genome:
Glucuronate degradation, glucuronate => pyruvate + glyceraldehyde-3P (M00061)
Galacturonate degradation, bacteria, galacturonate => pyruvate + glyceraldehyde-3P (M00631)
